# Glycolysis / Gluconeogenesis - Ostreococcus tauri
KEGG pathway ota00010
Organism: Ostreococcus tauri (Eukaryotes > Plants > Green algae > Mamiellophyceae)
The steps and any description are KEGG's general ones. This genome's genes are matched to them by orthology.
Class: Metabolism > Carbohydrate metabolism

Glycolysis is the process of converting glucose into pyruvate and generating small amounts of ATP (energy) and NADH (reducing power). It is a central pathway that produces important precursor metabolites: six-carbon compounds of glucose-6P and fructose-6P and three-carbon compounds of glycerone-P, glyceraldehyde-3P, glycerate-3P, phosphoenolpyruvate, and pyruvate. Acetyl-CoA, another important precursor metabolite, is produced by oxidative decarboxylation of pyruvate. When the enzyme genes of this pathway are examined in completely sequenced genomes, the reaction steps of three-carbon compounds from glycerone-P to pyruvate form a conserved core module, which is found in almost all organisms and which sometimes contains operon structures in bacterial genomes. Gluconeogenesis is a synthesis pathway of glucose from noncarbohydrate precursors. It is essentially a reversal of glycolysis with minor variations of alternative paths.

Pyruvate oxidation, pyruvate => acetyl-CoA (module M00307, complete in this genome)
(1) Pyruvate + Thiamin diphosphate => 2-(alpha-Hydroxyethyl)thiamine diphosphate. Pyruvate + Thiamin diphosphate <=> 2-(alpha-Hydroxyethyl)thiamine diphosphate + CO2 (R00014, EC 1.2.4.1). Catalysed by pyruvate dehydrogenase E1 component subunit alpha: OT_ostta01g05560; pyruvate dehydrogenase E1 component subunit beta: OT_ostta06g02650.
(2) 2-(alpha-Hydroxyethyl)thiamine diphosphate + Enzyme N6-(lipoyl)lysine <=> [Dihydrolipoyllysine-residue acetyltransferase] S-acetyldihydrolipoyllysine + Thiamin diphosphate (R03270, EC 1.2.4.1). Catalysed by pyruvate dehydrogenase E1 component subunit alpha: OT_ostta01g05560; pyruvate dehydrogenase E1 component subunit beta: OT_ostta06g02650.
(3) [Dihydrolipoyllysine-residue acetyltransferase] S-acetyldihydrolipoyllysine <=> Acetyl-CoA + Enzyme N6-(dihydrolipoyl)lysine. Acetyl-CoA + Enzyme N6-(dihydrolipoyl)lysine <=> CoA + [Dihydrolipoyllysine-residue acetyltransferase] S-acetyldihydrolipoyllysine (R02569, EC 2.3.1.12). Catalysed by pyruvate dehydrogenase E2 component (dihydrolipoyllysine-residue acetyltransferase): OT_ostta05g02900, OT_ostta03g01030.
  Alternative to steps 1-3: Pyruvate => Acetyl-CoA. Pyruvate + CoA + NAD+ <=> Acetyl-CoA + CO2 + NADH + H+ (R00209, EC 1.2.1.104). Catalysed by pyruvate dehydrogenase E1 component subunit alpha: OT_ostta01g05560; pyruvate dehydrogenase E1 component subunit beta: OT_ostta06g02650; dihydrolipoyl dehydrogenase: OT_ostta04g04830, OT_ostta11g02820; pyruvate dehydrogenase E2 component (dihydrolipoyllysine-residue acetyltransferase): OT_ostta05g02900, OT_ostta03g01030.
(4) Enzyme N6-(dihydrolipoyl)lysine <=> Enzyme N6-(lipoyl)lysine. Enzyme N6-(dihydrolipoyl)lysine + NAD+ <=> Enzyme N6-(lipoyl)lysine + NADH + H+ (R07618, EC 1.8.1.4). Catalysed by dihydrolipoyl dehydrogenase: OT_ostta04g04830, OT_ostta11g02820.

Glycolysis (Embden-Meyerhof pathway), glucose => pyruvate (module M00001, partly present)
(1) alpha-D-Glucose => alpha-D-Glucose 6-phosphate. ATP + alpha-D-Glucose <=> ADP + alpha-D-Glucose 6-phosphate (R01786, EC 2.7.1.2). Catalysed by glucokinase: OT_ostta02g00840.
(2) alpha-D-Glucose 6-phosphate <=> D-Fructose 6-phosphate (R13199, EC 5.3.1.9). Catalysed by glucose-6-phosphate isomerase: OT_ostta11g02780.
(3) D-Fructose 6-phosphate => D-Fructose 1,6-bisphosphate. ATP + D-Fructose 6-phosphate <=> ADP + D-Fructose 1,6-bisphosphate (R00756, EC 2.7.1.11). Catalysed by 6-phosphofructokinase 1: OT_ostta04g00380, OT_ostta14g01830.
(4) D-Fructose 1,6-bisphosphate <=> Glycerone phosphate + D-Glyceraldehyde 3-phosphate (R01068, EC 4.1.2.13). Catalysed by fructose-bisphosphate aldolase, class I: OT_ostta03g00660, OT_ostta01g03040, OT_ostta04g04420; fructose-bisphosphate aldolase, class II: OT_ostta10g01470.
(5) Glycerone phosphate <=> D-Glyceraldehyde 3-phosphate. D-Glyceraldehyde 3-phosphate <=> Glycerone phosphate (R01015, EC 5.3.1.1). Catalysed by triosephosphate isomerase (TIM): OT_ostta09g00120.
(6) D-Glyceraldehyde 3-phosphate <=> 3-Phospho-D-glyceroyl phosphate. Reaction R01061 or R01063. No gene is listed for this step.
(7) 3-Phospho-D-glyceroyl phosphate <=> 3-Phospho-D-glycerate. ATP + 3-Phospho-D-glycerate <=> ADP + 3-Phospho-D-glyceroyl phosphate (R01512, EC 2.7.2.3). Catalysed by phosphoglycerate kinase: OT_ostta02g02860, OT_ostta06g00700.
(8) 3-Phospho-D-glycerate <=> 2-Phospho-D-glycerate. 2-Phospho-D-glycerate <=> 3-Phospho-D-glycerate (R01518, EC 5.4.2.11, 5.4.2.12). Catalysed by 2,3-bisphosphoglycerate-independent phosphoglycerate mutase: OT_ostta08g02470; 2,3-bisphosphoglycerate-dependent phosphoglycerate mutase: OT_ostta03g00730.
(9) 2-Phospho-D-glycerate <=> Phosphoenolpyruvate. 2-Phospho-D-glycerate <=> Phosphoenolpyruvate + H2O (R00658, EC 4.2.1.11). Catalysed by enolase 1/2/3: OT_ostta01g01500.
(10) Phosphoenolpyruvate => Pyruvate. ATP + Pyruvate <=> ADP + Phosphoenolpyruvate (R00200, EC 2.7.1.40). Catalysed by pyruvate kinase: OT_ostta16g00480, OT_ostta16g00550.

Further reactions
  D-Fructose 1,6-bisphosphate => D-Fructose 6-phosphate. D-Fructose 1,6-bisphosphate + H2O <=> D-Fructose 6-phosphate + Orthophosphate (R00762, EC 3.1.3.11). Catalysed by fructose-1,6-bisphosphatase I: OT_ostta03g00350, OT_ostta09g00160, OT_ostta14g01010.
  alpha-D-Glucose <=> beta-D-Glucose (R01602, EC 5.1.3.3). Catalysed by aldose 1-epimerase: OT_ostta14g02860.
  beta-D-Glucose => beta-D-Glucose 6-phosphate. ATP + beta-D-Glucose <=> ADP + beta-D-Glucose 6-phosphate (R01600, EC 2.7.1.2). Catalysed by glucokinase: OT_ostta02g00840.
  alpha-D-Glucose 6-phosphate <=> beta-D-Glucose 6-phosphate (R02739, EC 5.1.3.15, 5.3.1.9). Catalysed by glucose-6-phosphate 1-epimerase: OT_ostta09g03990, OT_ostta04g00860, OT_ostta07g01550, OT_ostta01g05290; glucose-6-phosphate isomerase: OT_ostta11g02780.
  alpha-D-Glucose 6-phosphate <=> beta-D-Fructose 6-phosphate (R02740, EC 5.3.1.9). Catalysed by glucose-6-phosphate isomerase: OT_ostta11g02780.
  D-Glyceraldehyde 3-phosphate => 3-Phospho-D-glycerate. D-Glyceraldehyde 3-phosphate + NADP+ + H2O <=> 3-Phospho-D-glycerate + NADPH + H+ (R01058, EC 1.2.1.9). Catalysed by glyceraldehyde-3-phosphate dehydrogenase (NADP+): OT_ostta06g01990.
  Pyruvate <=> Phosphoenolpyruvate. ATP + Pyruvate + Orthophosphate <=> AMP + Phosphoenolpyruvate + Diphosphate (R00206, EC 2.7.9.1). Catalysed by pyruvate, orthophosphate dikinase: OT_ostta02g04360, OT_ostta09g03765.
  Acetate => Acetyl-CoA. ATP + Acetate + CoA <=> AMP + Diphosphate + Acetyl-CoA (R00235, EC 6.2.1.1). Catalysed by acetyl-CoA synthetase: OT_ostta02g02370, OT_ostta03g02570.
  Acetaldehyde <=> Acetate. Acetaldehyde + NAD+ + H2O <=> Acetate + NADH + H+ (R00710, EC 1.2.1.3). Catalysed by aldehyde dehydrogenase (NAD+): OT_ostta01g04230.
  Ethanol <=> Acetaldehyde. Ethanol + NADP+ <=> Acetaldehyde + NADPH + H+ (R00746, EC 1.1.1.2). Catalysed by alcohol dehydrogenase (NADP+): OT_ostta08g02720, OT_ostta01g00590.
  Ethanol <=> Acetaldehyde. Ethanol + NAD+ <=> Acetaldehyde + NADH + H+ (R00754, EC 1.1.1.1). Catalysed by S-(hydroxymethyl)glutathione dehydrogenase / alcohol dehydrogenase: OT_ostta15g01350.
  D-Glucose 1-phosphate <=> alpha-D-Glucose 6-phosphate (R00959, EC 5.4.2.2). Catalysed by phosphoglucomutase: OT_ostta15g02520.

Modules complete in this genome
  Pyruvate oxidation, pyruvate => acetyl-CoA (M00307)
